A KEGG organism pathway
Organism: Corynebacterium jeikeium (Prokaryotes > Bacteria > Actinomycetota > Corynebacterium)
Derived from the reference map by orthology, which does not show that the pathway is active here.

Reactions
- L-Glutamate => L-Glutamyl 5-phosphate. ATP + L-Glutamate <=> ADP + L-Glutamyl 5-phosphate (R00239, EC 2.7.2.11). Catalysed by glutamate 5-kinase: proB (jk0563).
- L-Glutamyl 5-phosphate => L-Glutamate 5-semialdehyde. L-Glutamate 5-semialdehyde + Orthophosphate + NADP+ <=> L-Glutamyl 5-phosphate + NADPH + H+ (R03313, EC 1.2.1.41). Catalysed by glutamate-5-semialdehyde dehydrogenase: proA (jk0565).

Name of this pathway: Carbapenem biosynthesis - Corynebacterium jeikeium
KEGG pathway cjk00332
Class: Metabolism > Biosynthesis of other secondary metabolites

Carbapenems are broad-spectrum beta-lactam antibiotics, which are often considered as the antibiotics of last resort. A naturally occurring carbapenem, thienamycin, was first discovered in Streptomyces cattleya. This diagram shows how a simple carbapenem, carbapenem-3-carboxylate, is synthesized from malonyl-CoA and pyrroline-5-carboxylate. For structurally complex carbapenems, such as thienamycin, olivanic acid, epi-thienamycin and carbapenems of the OA-6129 group, uncertainty remains about the mechanism and timing for the inversion of the C-5 carbapenam bridgehead, the desaturation of the C-2/C-3 bond and the attachment of the C-2 and C-6 side chains.
